AGORA2 Clostridium cadaveris AGR2141: Pyrimidine catabolism
Organism: Clostridium cadaveris AGR2141
14 reactions and 10 genes.

1. dCMP deaminase irreversible (DCMPDAi)
   dCMP + Water + proton -> dUMP + Ammonium  (cytosol)
   Genes: g.208696.CDS.1488

2. 5-Nucleotidase (dUMP) (NTD1), EC 3.1.3.5, 3.1.3.89
   dUMP + Water -> Deoxyuridine + hydrogenphosphate  (cytosol)
   Genes: (g.208696.CDS.2791 or g.208696.CDS.327) or g.208696.CDS.1169

3. dCTP aminohydrolase (dUMP-forming) (DCTPAH)
   dCTP + 2 Water -> dUMP + Ammonium + Diphosphate  (cytosol)
   Genes: g.208696.CDS.1909

4. Dihydropyrimidinase (5, 6-Dihydrouracil) (DHPM1), EC 3.5.2.2
   5,6-dihydrouracil + Water -> N-carbamoyl-beta-alaninate + proton  (cytosol)
   Genes: g.208696.CDS.1091

5. Dihydropyrimidinase (Dihydrothymine) (DHPM2), EC 3.5.2.2
   5,6-dihydrothymine + Water -> 3-Ureidoisobutyrate + proton  (cytosol)
   Genes: g.208696.CDS.1091

6. DUTP Diphosphatase (DUTPDP), EC 3.6.1.-, 3.6.1.23, 3.6.1.9
   dUTP + Water -> dUMP + proton + Diphosphate  (cytosol)
   Genes: g.208696.CDS.1207 or g.208696.CDS.3244

7. 5-Nucleotidase (UMP) (NTD2), EC 3.1.3.5
   Water + UMP -> hydrogenphosphate + Uridine  (cytosol)
   Genes: g.208696.CDS.327 or g.208696.CDS.2791

8. Pyrimidine-Nucleoside Phosphorylase (Uracil) (PYNP2r), EC 2.4.2.2, 2.4.2.3
   hydrogenphosphate + Uridine <-> alpha-D-Ribose 1-phosphate + uracil  (cytosol)
   Genes: g.208696.CDS.1788

9. pyrimidine-nucleoside phosphorylase (cytosine) (PYNP1), EC 2.4.2.2
   cytosine + alpha-D-Ribose 1-phosphate -> Cytidine + hydrogenphosphate  (cytosol)
   Genes: g.208696.CDS.1788

10. Cytidine Deaminase (CYTD), EC 3.5.4.5
   Cytidine + Water + proton -> Ammonium + Uridine  (cytosol)
   Genes: g.208696.CDS.1909 or g.208696.CDS.1321

11. 5-Nucleotidase (dCMP) (NTD3), EC 3.1.3.5, 3.1.3.89
   dCMP + Water -> Deoxycytidine + hydrogenphosphate  (cytosol)
   Genes: g.208696.CDS.2791 or g.208696.CDS.327

12. Deoxycytidine Deaminase (DCYTD), EC 3.5.4.5
   Deoxycytidine + Water + proton -> Deoxyuridine + Ammonium  (cytosol)
   Genes: g.208696.CDS.1909 or g.208696.CDS.1321

13. 5-Nucleotidase (CMP) (NTD4), EC 3.1.3.5, 3.1.3.91
   CMP + Water -> Cytidine + hydrogenphosphate  (cytosol)
   Genes: g.208696.CDS.2791 or g.208696.CDS.327

14. 5-Nucleotidase (dTMP) (NTD5), EC 3.1.3.35, 3.1.3.5, 3.1.3.89
   dTMP + Water -> hydrogenphosphate + Thymidine  (cytosol)
   Genes: g.208696.CDS.2791 or g.208696.CDS.327

Genes: g.208696.CDS.1909, g.208696.CDS.1321, g.208696.CDS.1488, g.208696.CDS.1091, g.208696.CDS.1207, g.208696.CDS.3244, g.208696.CDS.2791, g.208696.CDS.327, g.208696.CDS.1169, g.208696.CDS.1788